Lipid metabolism > glycerolipid metabolism > phosphatidate biosynthesis > endoplasmic reticulum phosphatidate biosynthesis > glycerol-3-phosphate acyltransferase (GPAT4-8)
Spirodela polyrhiza, MapMan bin assignment (MapMan store resource 545)

Identifier: 5.2.1.2.2
Parent bin: Lipid metabolism > glycerolipid metabolism > phosphatidate biosynthesis > endoplasmic reticulum phosphatidate biosynthesis

Genes assigned to this bin (2):
- spipo23g0014600
- spipo23g0004300
